Organism: Spirodela polyrhiza
Source: MapMan bin assignment (PLAZA 5.0)

Genes assigned to this bin (1):
- Spipo7G0046200

MapMan bin: Protein modification > glycosylation > N-linked glycosylation > complex N-glycan maturation > class-I glucosidase I
Identifier: 18.1.1.6.1
Parent bin: Protein modification > glycosylation > N-linked glycosylation > complex N-glycan maturation
